RNASE2: predicted functional interactions
Reactome functional interaction network. Organism: Homo sapiens.

RNASE2 has a predicted functional interaction (classifier score) with HAVCR2 (0.90), RNASE3 (0.91).